1,2-propanediol degradation in Paenibacillus glucanolyticus

Class: Polyol metabolism. Proteins placed by automatic annotation (unreviewed entries).

Member: phosphate propanoyltransferase (EC 2.3.1.222). Genes: AWU65_26620 (A0A163E844)
  propanoyl-CoA + phosphate = propanoyl phosphate + CoA [RHEA:28046]
